Glycine cleavage in Marinilongibacter aquaticus YYF0007

Genome GCF_020149935.1 (Bacteroidota); 5 of 5 orthologous groups present.

- GcvP1, Glycine cleavage system protein P (pyridoxal-binding), N-terminal domain (COG0403; EC 1.4.4.2): LAG90_RS06645 (WP_261451517.1, 965 aa)
- GcvP2, Glycine cleavage system protein P (pyridoxal-binding), C-terminal domain (COG1003; EC 1.4.4.2): LAG90_RS06645 (WP_261451517.1, 965 aa)
- GcvT, Glycine cleavage system protein T (aminomethyltransferase) (COG0404; EC 2.1.2.10): LAG90_RS12220 (WP_261447698.1, 365 aa)
- GcvH, Glycine cleavage system protein H (lipoate-binding) (COG0509): LAG90_RS04030 (WP_261451011.1, 127 aa)
- Lpd, Dihydrolipoyl dehydrogenase (COG1249; EC 1.8.1.4): LAG90_RS07545 (WP_261451714.1, 468 aa), LAG90_RS11985 (WP_261447645.1, 463 aa)
